Cell wall organisation > cellulose > cellulose synthase complex (CSC)
Pisum sativum, MapMan bin assignment (PLAZA 5.0)

Identifier: 21.1.1
Parent bin: Cell wall organisation > cellulose
Child terms with annotated genes: Cell wall organisation > cellulose > cellulose synthase complex (CSC) > CSC components (15); Cell wall organisation > cellulose > cellulose synthase complex (CSC) > CSC assembly (1); Cell wall organisation > cellulose > cellulose synthase complex (CSC) > CSC trafficking (2); Cell wall organisation > cellulose > cellulose synthase complex (CSC) > microtubule-dependent CSC insertion (15); Cell wall organisation > cellulose > cellulose synthase complex (CSC) > secondary cell wall CSC (3)

Cell wall organisation > cellulose > cellulose synthase complex (CSC) > CSC components (15):
- Psat6g061600
- Psat5g105400
- Psat1g170880
- Psat5g226840
- Psat7g049000
- Psat1g195720
- Psat4g148960
- Psat5g028560
- Psat7g170520
- Psat5g209240
- Psat7g006400
- Psat0s2215g0280
- Psat7g068960
- Psat1g149960
- Psat4g125440

Cell wall organisation > cellulose > cellulose synthase complex (CSC) > CSC assembly (1):
- Psat6g120000

Cell wall organisation > cellulose > cellulose synthase complex (CSC) > CSC trafficking (2):
- Psat4g145160
- Psat7g264360

Cell wall organisation > cellulose > cellulose synthase complex (CSC) > microtubule-dependent CSC insertion (15):
Psat0s2720g0040, Psat7g178800, Psat4g057840, Psat4g085880, Psat4g162520, Psat0s3542g0080, Psat4g086480, Psat1g056960, Psat5g088440, Psat5g042080, Psat6g014600, Psat4g086040, Psat7g023720, Psat7g053240, Psat7g005720

Cell wall organisation > cellulose > cellulose synthase complex (CSC) > secondary cell wall CSC (3):
Psat6g033800, Psat6g033720, Psat6g039960
